# Protein homeostasis > autophagy > phagophore expansion > ATG12-ATG5-ATG16 conjugation system > regulatory factor (ATG16)

Organism: Physcomitrium patens
Source: MapMan bin assignment (PLAZA 5.0)

Genes assigned to this bin (3):
- LOC112279077 (autophagy-related protein 16)
- Pp3c1_39330
- LOC112281989 (uncharacterized LOC112281989)

Identifier: 19.3.3.3.3
Parent bin: Protein homeostasis > autophagy > phagophore expansion > ATG12-ATG5-ATG16 conjugation system
